Organism: Capnocytophaga endodontalis. Proteins placed by automatic annotation (unreviewed entries).

Member: 3-deoxy-8-phosphooctulonate synthase (EC 2.5.1.55). Genes: CBG49_08075 (A0A1Z4BP74)
  D-arabinose 5-phosphate + phosphoenolpyruvate + H2O = 3-deoxy-alpha-D-manno-2-octulosonate-8-phosphate + phosphate [RHEA:14053]

Pathway: lipopolysaccharide biosynthesis (bacterial outer membrane biogenesis) in Capnocytophaga endodontalis.
